Pbr029416.1 targets
Pyrus bretschneideri, PlantRegMap

Method: promoter scan with the factor's binding motif, no further support

Genes with the motif in their promoter (151):
Pbr010960.1, Pbr032550.1, Pbr025567.1, Pbr039748.1, Pbr042653.1, Pbr039563.1, Pbr025956.1, Pbr038422.1, Pbr032635.1, Pbr009916.1, Pbr018951.1, Pbr008363.1, Pbr014803.1, Pbr036957.1, Pbr026820.1, Pbr012098.1, Pbr042765.1, Pbr021588.1, Pbr005996.1, Pbr007970.1, Pbr036263.1, Pbr005697.1, Pbr037440.1, Pbr036823.1, Pbr017586.1,
Pbr028447.1, Pbr001497.1, Pbr040504.1, Pbr027623.1, Pbr009429.1, Pbr007190.1, Pbr012819.1, Pbr006273.1, Pbr009169.1, Pbr007035.1, Pbr033503.1, Pbr031404.1, Pbr024761.1, Pbr032022.1, Pbr038623.1, Pbr040669.1, Pbr026123.1, Pbr008216.1, Pbr041947.1, Pbr033294.1, Pbr016483.1, Pbr025562.1, Pbr041015.1, Pbr003847.1, Pbr037808.1,
Pbr020828.1, Pbr042904.1, Pbr007334.1, Pbr041948.1, Pbr027959.1, Pbr042056.1, Pbr027857.1, Pbr031587.1, Pbr020770.1, Pbr009913.1, Pbr021054.1, Pbr020608.1, Pbr042668.1, Pbr018422.1, Pbr042761.1, Pbr025748.1, Pbr010182.1, Pbr011451.1, Pbr014745.1, Pbr021833.1, Pbr036472.1, Pbr032225.1, Pbr020304.1, Pbr013906.1, Pbr008701.1,
Pbr009963.1, Pbr012373.1, Pbr041545.1, Pbr039307.2, Pbr028986.1, Pbr032817.1, Pbr006670.1, Pbr026374.1, Pbr031923.1, Pbr028315.1, Pbr010713.1, Pbr017240.1, Pbr035284.1, Pbr006298.1, Pbr003342.1, Pbr041574.1, Pbr024192.1, Pbr020480.1, Pbr023683.1, Pbr000794.1, Pbr021481.1, Pbr032742.1, Pbr001047.1, Pbr009580.1, Pbr015254.1,
Pbr025468.1, Pbr026940.1, Pbr027330.1, Pbr027461.1, Pbr042658.1, Pbr026497.1, Pbr013048.1, Pbr005160.1, Pbr021739.1, Pbr009820.1, Pbr028563.1, Pbr025260.1, Pbr008258.1, Pbr035768.1, Pbr036363.1, Pbr035914.1, Pbr019192.1, Pbr031769.1, Pbr021911.1, Pbr021264.1, Pbr009248.1, Pbr021312.1, Pbr024953.1, Pbr006383.1, Pbr005358.1,
Pbr037931.1, Pbr023082.1, Pbr034352.1, Pbr040149.1, Pbr002658.1, Pbr031116.1, Pbr027948.1, Pbr006720.1, Pbr032575.1, Pbr009485.1, Pbr025452.1, Pbr026780.1, Pbr040487.1, Pbr023963.1, Pbr037802.1, Pbr037775.1, Pbr029790.1, Pbr018108.1, Pbr033297.1, Pbr035191.1, Pbr011082.1, Pbr025616.1, Pbr032948.3, Pbr001828.1, Pbr018243.2,
Pbr011916.1
